# Amino sugar and nucleotide sugar metabolism - Nostoc flagelliforme
KEGG pathway nfl00520
Organism: Nostoc flagelliforme (Prokaryotes > Bacteria > Cyanobacteriota > Nostoc)
Projected from a reference pathway through KEGG orthologs, so not all of it need apply to this organism.
Class: Metabolism > Glycan biosynthesis and metabolism

## UDP-MurNAc biosynthesis, Fru-6P => UDP-MurNAc (module M00995, complete in this genome)
1) D-Fructose 6-phosphate => D-Glucosamine 6-phosphate. L-Glutamine + D-Fructose 6-phosphate <=> L-Glutamate + D-Glucosamine 6-phosphate (R00768, EC 2.6.1.16). Catalysed by glutamine---fructose-6-phosphate transaminase (isomerizing): COO91_06835.
2) D-Glucosamine 6-phosphate <=> alpha-D-Glucosamine 1-phosphate. alpha-D-Glucosamine 1-phosphate <=> D-Glucosamine 6-phosphate (R02060, EC 5.4.2.10). Catalysed by phosphoglucosamine mutase: COO91_05108.
3) alpha-D-Glucosamine 1-phosphate => N-Acetyl-alpha-D-glucosamine 1-phosphate. Acetyl-CoA + alpha-D-Glucosamine 1-phosphate <=> CoA + N-Acetyl-alpha-D-glucosamine 1-phosphate (R05332, EC 2.3.1.157). Catalysed by bifunctional UDP-N-acetylglucosamine pyrophosphorylase / glucosamine-1-phosphate N-acetyltransferase: COO91_02281.
4) N-Acetyl-alpha-D-glucosamine 1-phosphate => UDP-N-acetyl-alpha-D-glucosamine. UTP + N-Acetyl-alpha-D-glucosamine 1-phosphate <=> Diphosphate + UDP-N-acetyl-alpha-D-glucosamine (R00416, EC 2.7.7.23). Catalysed by bifunctional UDP-N-acetylglucosamine pyrophosphorylase / glucosamine-1-phosphate N-acetyltransferase: COO91_02281.
5) UDP-N-acetyl-alpha-D-glucosamine => UDP-N-acetyl-3-(1-carboxyvinyl)-D-glucosamine. Phosphoenolpyruvate + UDP-N-acetyl-alpha-D-glucosamine <=> UDP-N-acetyl-3-(1-carboxyvinyl)-D-glucosamine + Orthophosphate (R00660, EC 2.5.1.7). Catalysed by UDP-N-acetylglucosamine 1-carboxyvinyltransferase: COO91_03700.
6) UDP-N-acetyl-3-(1-carboxyvinyl)-D-glucosamine => UDP-N-acetylmuramate. UDP-N-acetylmuramate + NAD+ <=> UDP-N-acetyl-3-(1-carboxyvinyl)-D-glucosamine + NADH + H+ (R03191, EC 1.3.1.98). Catalysed by UDP-N-acetylmuramate dehydrogenase: COO91_05454. Alternatively: UDP-N-acetylmuramate + NADP+ <=> UDP-N-acetyl-3-(1-carboxyvinyl)-D-glucosamine + NADPH + H+ (R03192, EC 1.3.1.98). Catalysed by UDP-N-acetylmuramate dehydrogenase: COO91_05454.

## GDP-Man biosynthesis, Fru-6P => GDP-Man (module M01000, complete in this genome)
1) D-Fructose 6-phosphate <=> D-Mannose 6-phosphate. D-Mannose 6-phosphate <=> D-Fructose 6-phosphate (R00772, EC 5.3.1.8). Catalysed by mannose-6-phosphate isomerase: COO91_04530, COO91_06450.
2) D-Mannose 6-phosphate <=> D-Mannose 1-phosphate (R01818, EC 5.4.2.8). Catalysed by mannose-1-phosphate guanylyltransferase / phosphomannomutase: COO91_06760.
3) D-Mannose 1-phosphate <=> GDP-mannose. GTP + D-Mannose 1-phosphate <=> Diphosphate + GDP-mannose (R00885, EC 2.7.7.13). Catalysed by mannose-1-phosphate guanylyltransferase: COO91_07228; mannose-1-phosphate guanylyltransferase: COO91_01564; mannose-1-phosphate guanylyltransferase / phosphomannomutase: COO91_06760.

## UDP-Gal biosynthesis, Gal => UDP-Gal (module M00554, complete in this genome)
1) alpha-D-Galactose => alpha-D-Galactose 1-phosphate. ATP + alpha-D-Galactose <=> ADP + alpha-D-Galactose 1-phosphate (R01092, EC 2.7.1.6). Catalysed by galactokinase: COO91_07525.
2) alpha-D-Galactose 1-phosphate <=> UDP-alpha-D-galactose. UDP-glucose + alpha-D-Galactose 1-phosphate <=> D-Glucose 1-phosphate + UDP-alpha-D-galactose (R00955, EC 2.7.7.12). Catalysed by UDPglucose--hexose-1-phosphate uridylyltransferase: COO91_07520.

## UDP-Galf biosynthesis, UDP-Glc => UDP-Galf (module M01004, complete in this genome)
1) UDP-glucose <=> UDP-alpha-D-galactose (R00291, EC 5.1.3.2). Catalysed by UDP-glucose 4-epimerase: COO91_03767, COO91_06065, COO91_07511.
2) UDP-alpha-D-galactose <=> UDP-alpha-D-galactofuranose (R00505, EC 5.4.99.9). Catalysed by UDP-galactopyranose mutase: COO91_01217, COO91_07514.

## UDP-Glc biosynthesis, Glc => UDP-Glc (module M00549, partly present)
1) alpha-D-Glucose => alpha-D-Glucose 6-phosphate. ATP + alpha-D-Glucose <=> ADP + alpha-D-Glucose 6-phosphate (R01786, EC 2.7.1.2). Catalysed by glucokinase: COO91_01605; glucokinase: COO91_05621, COO91_06886. Alternatively: Polyphosphate + alpha-D-Glucose <=> Polyphosphate + alpha-D-Glucose 6-phosphate (R02189, EC 2.7.1.63). Catalysed by polyphosphate glucokinase: COO91_06204.
2) alpha-D-Glucose 6-phosphate <=> D-Glucose 1-phosphate. Reaction R00959. No gene is listed for this step.
3) D-Glucose 1-phosphate <=> UDP-glucose. UTP + D-Glucose 1-phosphate <=> Diphosphate + UDP-glucose (R00289, EC 2.7.7.9). Catalysed by UTP--glucose-1-phosphate uridylyltransferase: COO91_06931.

## UDP-Xyl/L-Ara biosynthesis, UDP-Glc => UDP-Xyl => UDP-L-Ala (module M00997, partly present)
1) UDP-glucose => UDP-glucuronate. UDP-glucose + H2O + 2 NAD+ <=> UDP-glucuronate + 2 NADH + 2 H+ (R00286, EC 1.1.1.22). Catalysed by UDPglucose 6-dehydrogenase: COO91_02665.
2) UDP-glucuronate => UDP-D-xylose. UDP-glucuronate <=> UDP-D-xylose + CO2 (R01384, EC 4.1.1.35). Catalysed by UDP-glucuronate decarboxylase: COO91_02666.
3) UDP-D-xylose <=> UDP-L-arabinose. Reaction R01473. No gene is listed for this step.

## Further reactions
- 1,6-Anhydro-N-acetyl-beta-muramate => N-Acetylmuramic acid 6-phosphate. ATP + 1,6-Anhydro-N-acetyl-beta-muramate + H2O <=> ADP + N-Acetylmuramic acid 6-phosphate (R12755, EC 2.7.1.170). Catalysed by anhydro-N-acetylmuramic acid kinase: COO91_06960.
- D-Glucosamine 6-phosphate => D-Fructose 6-phosphate. D-Glucosamine 6-phosphate + H2O <=> D-Fructose 6-phosphate + Ammonia (R00765, EC 3.5.99.6). Catalysed by glucosamine-6-phosphate deaminase: COO91_00757.
- UDP-N-acetyl-alpha-D-glucosamine <=> UDP-N-acetyl-D-mannosamine (R00420, EC 5.1.3.14). Catalysed by UDP-N-acetylglucosamine 2-epimerase (non-hydrolysing): COO91_00393.
- Chitin => N-Acetyl-D-glucosamine. Chitin + H2O <=> N-Acetyl-D-glucosamine + Chitin (R01206, EC 3.2.1.14). Catalysed by chitinase: COO91_08536.
- N-Acetyl-D-glucosamine <=> N-Acetyl-D-mannosamine (R01207, EC 5.1.3.8). Catalysed by N-acylglucosamine 2-epimerase: COO91_05296.
- N-Acetyl-D-glucosamine 6-phosphate => D-Glucosamine 6-phosphate. N-Acetyl-D-glucosamine 6-phosphate + H2O <=> D-Glucosamine 6-phosphate + Acetate (R02059, EC 3.5.1.25). Catalysed by N-acetylglucosamine-6-phosphate deacetylase: COO91_01532.
- Chitin => Chitobiose. Chitin + H2O <=> Chitobiose + Chitin (R02334, EC 3.2.1.14). Catalysed by chitinase: COO91_08536.
- Chitobiose => N-Acetyl-D-glucosamine. Chitobiose + H2O <=> 2 N-Acetyl-D-glucosamine (R00022, EC 3.2.1.52). Catalysed by beta-N-acetylhexosaminidase: COO91_04683.
- N-Acetylmuramic acid 6-phosphate <=> N-Acetyl-D-glucosamine 6-phosphate. (R)-Lactate + N-Acetyl-D-glucosamine 6-phosphate <=> N-Acetylmuramic acid 6-phosphate + H2O (R08555, EC 4.2.1.126). Catalysed by N-acetylmuramic acid 6-phosphate etherase: COO91_00648.
- alpha-D-Glucose 6-phosphate <=> beta-D-Fructose 6-phosphate (R02740, EC 5.3.1.9). Catalysed by glucose-6-phosphate isomerase: COO91_04465.
- alpha-D-Glucose 6-phosphate <=> D-Fructose 6-phosphate (R13199, EC 5.3.1.9). Catalysed by glucose-6-phosphate isomerase: COO91_04465.
- D-Glucose 1-phosphate <=> ADP-glucose. ATP + D-Glucose 1-phosphate <=> Diphosphate + ADP-glucose (R00948, EC 2.7.7.27). Catalysed by glucose-1-phosphate adenylyltransferase: COO91_05063.
- D-Glucose 1-phosphate <=> CDP-glucose. CTP + D-Glucose 1-phosphate <=> Diphosphate + CDP-glucose (R00956, EC 2.7.7.33). Catalysed by glucose-1-phosphate cytidylyltransferase: COO91_02156.
- D-Glucose 1-phosphate => dTDP-glucose. dTTP + D-Glucose 1-phosphate <=> Diphosphate + dTDP-glucose (R02328, EC 2.7.7.24). Catalysed by glucose-1-phosphate thymidylyltransferase: COO91_01281, COO91_06402.
- UDP-glucose => UDP-6-sulfoquinovose. UDP-glucose + Sulfite <=> UDP-6-sulfoquinovose + H2O (R05775, EC 3.13.1.1). Catalysed by UDP-sulfoquinovose synthase: COO91_03896.
- UDP-L-arabinose <=> UDP-L-arabinofuranose (R09009, EC 5.4.99.9). Catalysed by UDP-galactopyranose mutase: COO91_01217, COO91_07514.
- D-Fructose => D-Fructose 6-phosphate. ATP + D-Fructose <=> ADP + D-Fructose 6-phosphate (R00760, EC 2.7.1.4). Catalysed by fructokinase: COO91_04807.

## Modules complete in this genome
- UDP-Gal biosynthesis, Gal => UDP-Gal (M00554)
- UDP-GlcNAc biosynthesis, prokaryotes, Fru-6P => UDP-GlcNAc (M00909)
- UDP-MurNAc biosynthesis, Fru-6P => UDP-MurNAc (M00995)
- UDP-Galf biosynthesis, UDP-Glc => UDP-Galf (M01004)
- GDP-Man biosynthesis, Fru-6P => GDP-Man (M01000)
